Organism: Allium sativum
Source: MapMan bin assignment (PLAZA 5.0)

Genes assigned to this bin (1):
- Asa6G06632

MapMan bin: Protein homeostasis > autophagy > phagophore expansion > ATG8-phosphatidylethanolamine conjugation system > ATG8-conjugation E2 protein (ATG3)
Identifier: 19.3.3.4.3
Parent bin: Protein homeostasis > autophagy > phagophore expansion > ATG8-phosphatidylethanolamine conjugation system
